One subsystem of EMBL GEMs Thalassospira australica NP3b2, a genome-scale metabolic model of Thalassospira australica NP3b2: 19 reactions and 22 genes.
The model file names no subsystems; reactions are grouped by the subsystem or pathway that their identifiers have in BiGG, VMH, KEGG or MetaCyc, so a group may be only a fragment of its pathway.

1. Cytochrome oxidase bo3 (ubiquinol-8: 2.5 protons)
   2.5 H+ [cytosol] + 0.5 O2 [cytosol] + Ubiquinol-8 [cytosol] → H2O [cytosol] + Ubiquinone-8 [cytosol] + 2.5 H+ [extracellular space]
   Genes: WP_033069356.1 and WP_033069357.1 and WP_033069358.1 and WP_033069359.1

2. Cytochrome oxidase bo3 (ubiquinol-8: 4 protons) (periplasm)
   4 H+ [cytosol] + 0.5 O2 [cytosol] + Ubiquinol-8 [cytosol] → H2O [cytosol] + Ubiquinone-8 [cytosol] + 4 H+ [periplasm]
   Genes: WP_033069356.1 and WP_033069357.1 and WP_033069358.1 and WP_033069359.1

3. Glycerol-3-phosphate dehydrogenase (ubiquinone-8)
   Glycerol 3-phosphate + Ubiquinone-8 → Dihydroxyacetone phosphate + Ubiquinol-8  (cytosol)
   Genes: WP_033068695.1 or WP_033069152.1

4. Glucose dehydrogenase (ubiquinone-8 as acceptor)
   Ubiquinone-8 [cytosol] + D-Glucose [extracellular space] + H2O [extracellular space] → Ubiquinol-8 [cytosol] + D-Gluconate [extracellular space] + H+ [extracellular space]
   Genes: WP_033067619.1

5. Glucose dehydrogenase (ubiquinone-8 as acceptor) (periplasm)
   Ubiquinone-8 [cytosol] + D-Glucose [periplasm] + H2O [periplasm] → Ubiquinol-8 [cytosol] + D-Gluconate [periplasm] + H+ [periplasm]
   Genes: WP_033067619.1

6. L-Lactate dehydrogenase (ubiquinone), EC 1.1.2.3
   L-Lactate + Ubiquinone-8 → Pyruvate + Ubiquinol-8  (cytosol)
   Genes: WP_033066940.1

7. L-Lactate dehydrogenase (menaquinone), EC 1.1.2.3
   L-Lactate + Menaquinone 8 → Menaquinol 8 + Pyruvate  (cytosol)
   Genes: WP_033066940.1

8. NADH dehydrogenase (menaquinone-8 & 0 protons)
   H+ + Menaquinone 8 + NADH → Menaquinol 8 + NAD+  (cytosol)
   Genes: WP_033067403.1 or WP_033068865.1

9. NADH dehydrogenase (ubiquinone-8 )
   H+ + NADH + Ubiquinone-8 → NAD+ + Ubiquinol-8  (cytosol)
   Genes: WP_033067403.1

10. NADPH Quinone Reductase (Ubiquinone-8)
   H+ + NADPH + Ubiquinone-8 → NADP+ + Ubiquinol-8  (cytosol)
   Genes: WP_033066999.1 or WP_033070318.1

11. NADPH Quinone Reductase (Menaquinone-8)
   H+ + Menaquinone 8 + NADPH → Menaquinol 8 + NADP+  (cytosol)
   Genes: WP_033066999.1 or WP_033068865.1

12. NAD transhydrogenase, EC 1.6.1.3
   NAD+ + NADPH → NADH + NADP+  (cytosol)
   Genes: WP_033068401.1 and WP_033068403.1

13. Nitrite Reductase (NADH), EC 1.7.1.4
   5 H+ + 3 NADH + Nitrite → 2 H2O + 3 NAD+ + Ammonium  (cytosol)
   Genes: WP_033066943.1 and WP_033066944.1

14. QRr
   H+ + NADPH + Ubiquinone → NADP+ + Ubiquinol  (cytosol)
   Genes: WP_052065583.1

15. NAD(P) transhydrogenase, EC 1.6.1.1
   NADH [cytosol] + NADP+ [cytosol] + 2 H+ [extracellular space] → 2 H+ [cytosol] + NAD+ [cytosol] + NADPH [cytosol]
   Genes: WP_033068401.1 and WP_033068403.1

16. NAD(P) transhydrogenase (periplasm), EC 1.6.1.1
   NADH [cytosol] + NADP+ [cytosol] + 2 H+ [periplasm] → 2 H+ [cytosol] + NAD+ [cytosol] + NADPH [cytosol]
   Genes: WP_033068401.1 and WP_033068403.1

17. Thioredoxin reductase (NADPH), EC 1.8.1.9
   H+ + NADPH + Oxidized thioredoxin → NADP+ + Reduced thioredoxin  (cytosol)
   Genes: WP_033068297.1 or WP_033070447.1 or WP_033070459.1 or WP_052065716.1 or (WP_008888557.1 and WP_033068297.1) or (WP_033068297.1 and WP_033070459.1)

18. NADH dehydrogenase (demethylmenaquinone-8 & 0 protons)
   2-Demethylmenaquinone 8 + H+ + NADH → 2-Demethylmenaquinol 8 + NAD+  (cytosol)
   Genes: WP_033067403.1

19. Tetrathionate Dehydrogenase Demethylmenaquinol 8 periplasm
   2-Demethylmenaquinol 8 [cytosol] + Tetrathionate [periplasm] → 2-Demethylmenaquinone 8 [cytosol] + 2 H+ [periplasm] + 2 Thiosulfate [periplasm]

Subsystem: Oxidative Phosphorylation